Organism: Marinomonas rhizomae. Proteins placed by automatic annotation (unreviewed entries).

Member: phenylacetate--CoA ligase (EC 6.2.1.30). Genes: DFP80_106128 (A0A366J943)
  2-phenylacetate + ATP + CoA = phenylacetyl-CoA + AMP + diphosphate [RHEA:20956]

Pathway: phenylacetate degradation (aromatic compound metabolism) in Marinomonas rhizomae.
